Amino acid metabolism > degradation > gamma-aminobutyrate (GABA) > succinate formation > NAD-dependent succinic semialdehyde dehydrogenase
Tripterygium wilfordii, MapMan bin assignment (PLAZA 5.0)

Identifier: 4.2.2.2.1
Parent bin: Amino acid metabolism > degradation > gamma-aminobutyrate (GABA) > succinate formation

Genes assigned to this bin (1):
- TWI38G0157
